Organism: Pedionomus torquatus. Proteins placed by automatic annotation (unreviewed entries).

Other members. Genes: Th_1 (PEDTOR_R13010, A0A7K6NU28)

Pathway: dopamine biosynthesis (catecholamine biosynthesis) in Pedionomus torquatus.
